Pathway: Streptomycin biosynthesis - Agromyces soli
KEGG pathway asoi00521
Organism: Agromyces soli (Prokaryotes > Bacteria > Actinomycetota > Agromyces)
The steps and any description are KEGG's general ones. This genome's genes are matched to them by orthology.
Class: Metabolism > Biosynthesis of other secondary metabolites

Reactions
D-Glucose 1-phosphate <=> D-Glucose 6-phosphate (R08639, EC 5.4.2.2). Catalysed by phosphoglucomutase: pgm (MTP13_03250).
1D-myo-Inositol 3-phosphate => myo-Inositol. 1D-myo-Inositol 3-phosphate + H2O <=> myo-Inositol + Orthophosphate (R01187, EC 3.1.3.25). Catalysed by myo-inositol-1(or 4)-monophosphatase: MTP13_02045.
D-Glucose => D-Glucose 6-phosphate. ATP + D-Glucose <=> ADP + D-Glucose 6-phosphate (R00299, EC 2.7.1.2). Catalysed by glucokinase: MTP13_00570, MTP13_08995, MTP13_09800, MTP13_09855, MTP13_12135, MTP13_15285.
